UMP biosynthesis via salvage pathway in Brevibacterium casei S18

Class: Pyrimidine metabolism. Proteins placed by automatic annotation (unreviewed entries).

Sub-pathway: UMP from uracil
Step 1 of 1: uracil phosphoribosyltransferase (EC 2.4.2.9). Genes: upp (C272_08822, K9B0L1)
  UMP + diphosphate = 5-phospho-alpha-D-ribose 1-diphosphate + uracil [RHEA:13017]

Sub-pathway: UMP from uridine
Step 1 of 1: uridine/cytidine kinase (EC 2.7.1.48). Genes: C272_08732 (K9AXM3)
  uridine + ATP = UMP + ADP + H(+) [RHEA:16825]
  cytidine + ATP = CMP + ADP + H(+) [RHEA:24674]
